L-threonine biosynthesis in Winogradskyella eximia

Class: Amino-acid biosynthesis. Proteins placed by automatic annotation (unreviewed entries).

Sub-pathway: L-threonine from L-aspartate
Step 1 of 5: aspartate kinase (EC 2.7.2.4). Genes: DFQ10_103205 (A0A3D9H4S0)
  L-aspartate + ATP = 4-phospho-L-aspartate + ADP [RHEA:23776]
Step 1 of 5: aspartate kinase (EC 2.7.2.4); homoserine dehydrogenase (EC 1.1.1.3). Genes: DFQ10_102321 (A0A3D9H7K0)
  L-aspartate + ATP = 4-phospho-L-aspartate + ADP [RHEA:23776]
  L-homoserine + NAD(+) = L-aspartate 4-semialdehyde + NADH + H(+) [RHEA:15757]
  L-homoserine + NADP(+) = L-aspartate 4-semialdehyde + NADPH + H(+) [RHEA:15761]
Step 2 of 5: aspartate-semialdehyde dehydrogenase (EC 1.2.1.11). Genes: asd (DFQ10_10144, A0A3D9HB89)
  L-aspartate 4-semialdehyde + phosphate + NADP(+) = 4-phospho-L-aspartate + NADPH + H(+) [RHEA:24284]
Step 4 of 5: homoserine kinase (EC 2.7.1.39). Genes: thrB (DFQ10_102322, A0A3D9H7H8)
  L-homoserine + ATP = O-phospho-L-homoserine + ADP + H(+) [RHEA:13985]
Step 5 of 5: threonine synthase (EC 4.2.3.1). Genes: DFQ10_102323 (A0A3D9H8F8)
  O-phospho-L-homoserine + H2O = L-threonine + phosphate [RHEA:10840]
